MapMan bin: Solute transport > carrier-mediated transport > CDF superfamily > CDF family
Species: Setaria italica
Database: MapMan bin assignment (PLAZA 5.0)
Identifier: 24.2.9.2
Parent bin: Solute transport > carrier-mediated transport > CDF superfamily
Child terms with annotated genes: Solute transport > carrier-mediated transport > CDF superfamily > CDF family > iron/zinc cation transporter (Fe/Zn-CDF) (1); Solute transport > carrier-mediated transport > CDF superfamily > CDF family > manganese cation transporter (Mn-CDF) (5); Solute transport > carrier-mediated transport > CDF superfamily > CDF family > zinc cation transporter (Zn-CDF) (3); Solute transport > carrier-mediated transport > CDF superfamily > CDF family > metal cation transporter (1)

Solute transport > carrier-mediated transport > CDF superfamily > CDF family > iron/zinc cation transporter (Fe/Zn-CDF) (1):
Seita.9G406200

Solute transport > carrier-mediated transport > CDF superfamily > CDF family > manganese cation transporter (Mn-CDF) (5):
Seita.1G337100, Seita.3G215300, Seita.5G088300, Seita.5G374300, Seita.9G478600

Solute transport > carrier-mediated transport > CDF superfamily > CDF family > zinc cation transporter (Zn-CDF) (3):
Seita.1G379600, Seita.3G049900, Seita.6G150900

Solute transport > carrier-mediated transport > CDF superfamily > CDF family > metal cation transporter (1):
Seita.7G044500
